Pathway: Amino sugar and nucleotide sugar metabolism - Actinotignum timonense
KEGG pathway atim00520
Organism: Actinotignum timonense (Prokaryotes > Bacteria > Actinomycetota > Actinotignum)
Projected from a reference pathway through KEGG orthologs, so not all of it need apply to this organism.
Class: Metabolism > Glycan biosynthesis and metabolism

UDP-MurNAc biosynthesis, Fru-6P => UDP-MurNAc (module M00995, complete in this genome)
Step 1: D-Fructose 6-phosphate => D-Glucosamine 6-phosphate. L-Glutamine + D-Fructose 6-phosphate <=> L-Glutamate + D-Glucosamine 6-phosphate (R00768, EC 2.6.1.16). Catalysed by glutamine---fructose-6-phosphate transaminase (isomerizing): glmS (CYJ17_0008470).
Step 2: D-Glucosamine 6-phosphate <=> alpha-D-Glucosamine 1-phosphate. alpha-D-Glucosamine 1-phosphate <=> D-Glucosamine 6-phosphate (R02060, EC 5.4.2.10). Catalysed by phosphoglucosamine mutase: glmM (CYJ17_0008560).
Step 3: alpha-D-Glucosamine 1-phosphate => N-Acetyl-alpha-D-glucosamine 1-phosphate. Acetyl-CoA + alpha-D-Glucosamine 1-phosphate <=> CoA + N-Acetyl-alpha-D-glucosamine 1-phosphate (R05332, EC 2.3.1.157). Catalysed by bifunctional UDP-N-acetylglucosamine pyrophosphorylase / glucosamine-1-phosphate N-acetyltransferase: CYJ17_0009465.
Step 4: N-Acetyl-alpha-D-glucosamine 1-phosphate => UDP-N-acetyl-alpha-D-glucosamine. UTP + N-Acetyl-alpha-D-glucosamine 1-phosphate <=> Diphosphate + UDP-N-acetyl-alpha-D-glucosamine (R00416, EC 2.7.7.23). Catalysed by bifunctional UDP-N-acetylglucosamine pyrophosphorylase / glucosamine-1-phosphate N-acetyltransferase: CYJ17_0009465.
Step 5: UDP-N-acetyl-alpha-D-glucosamine => UDP-N-acetyl-3-(1-carboxyvinyl)-D-glucosamine. Phosphoenolpyruvate + UDP-N-acetyl-alpha-D-glucosamine <=> UDP-N-acetyl-3-(1-carboxyvinyl)-D-glucosamine + Orthophosphate (R00660, EC 2.5.1.7). Catalysed by UDP-N-acetylglucosamine 1-carboxyvinyltransferase: murA (CYJ17_0006160).
Step 6: UDP-N-acetyl-3-(1-carboxyvinyl)-D-glucosamine => UDP-N-acetylmuramate. UDP-N-acetylmuramate + NAD+ <=> UDP-N-acetyl-3-(1-carboxyvinyl)-D-glucosamine + NADH + H+ (R03191, EC 1.3.1.98). Catalysed by UDP-N-acetylmuramate dehydrogenase: CYJ17_0008855. Alternatively: UDP-N-acetylmuramate + NADP+ <=> UDP-N-acetyl-3-(1-carboxyvinyl)-D-glucosamine + NADPH + H+ (R03192, EC 1.3.1.98). Catalysed by UDP-N-acetylmuramate dehydrogenase: CYJ17_0008855.

UDP-Gal biosynthesis, Gal => UDP-Gal (module M00554, complete in this genome)
Step 1: alpha-D-Galactose => alpha-D-Galactose 1-phosphate. ATP + alpha-D-Galactose <=> ADP + alpha-D-Galactose 1-phosphate (R01092, EC 2.7.1.6). Catalysed by galactokinase: galK (CYJ17_0004630).
Step 2: alpha-D-Galactose 1-phosphate <=> UDP-alpha-D-galactose. UDP-glucose + alpha-D-Galactose 1-phosphate <=> D-Glucose 1-phosphate + UDP-alpha-D-galactose (R00955, EC 2.7.7.12). Catalysed by UDPglucose--hexose-1-phosphate uridylyltransferase: CYJ17_0004640.

UDP-Glc biosynthesis, Glc => UDP-Glc (module M00549, partly present)
Step 1: alpha-D-Glucose => alpha-D-Glucose 6-phosphate. ATP + alpha-D-Glucose <=> ADP + alpha-D-Glucose 6-phosphate (R01786, EC 2.7.1.2). Catalysed by glucokinase: CYJ17_0001720, CYJ17_0003355. Alternatively: Polyphosphate + alpha-D-Glucose <=> Polyphosphate + alpha-D-Glucose 6-phosphate (R02189, EC 2.7.1.63). Catalysed by polyphosphate glucokinase: CYJ17_0008585.
Step 2: alpha-D-Glucose 6-phosphate <=> D-Glucose 1-phosphate. D-Glucose 1-phosphate <=> alpha-D-Glucose 6-phosphate (R00959, EC 5.4.2.2). Catalysed by phosphoglucomutase: pgm (CYJ17_0002940).
Step 3: D-Glucose 1-phosphate <=> UDP-glucose. Reaction R00289. No gene is listed for this step.

GDP-Man biosynthesis, Fru-6P => GDP-Man (module M01000, partly present)
Step 1: D-Fructose 6-phosphate <=> D-Mannose 6-phosphate. D-Mannose 6-phosphate <=> D-Fructose 6-phosphate (R00772, EC 5.3.1.8). Catalysed by mannose-6-phosphate isomerase: manA (CYJ17_0000160).
Step 2: D-Mannose 6-phosphate <=> D-Mannose 1-phosphate. Reaction R01818. No gene is listed for this step.
Step 3: D-Mannose 1-phosphate <=> GDP-mannose. GTP + D-Mannose 1-phosphate <=> Diphosphate + GDP-mannose (R00885, EC 2.7.7.13). Catalysed by mannose-1-phosphate guanylyltransferase: CYJ17_0008120.

Further reactions
- UDP-glucose => UDP-glucuronate. UDP-glucose + H2O + 2 NAD+ <=> UDP-glucuronate + 2 NADH + 2 H+ (R00286, EC 1.1.1.22). Catalysed by UDPglucose 6-dehydrogenase: CYJ17_0009080.
- UDP-glucose <=> UDP-alpha-D-galactose (R00291, EC 5.1.3.2). Catalysed by UDP-glucose 4-epimerase: galE (CYJ17_0004635).
- D-Glucosamine 6-phosphate => D-Fructose 6-phosphate. D-Glucosamine 6-phosphate + H2O <=> D-Fructose 6-phosphate + Ammonia (R00765, EC 3.5.99.6). Catalysed by glucosamine-6-phosphate deaminase: CYJ17_0001710.
- N-Acetyl-D-mannosamine 6-phosphate <=> N-Acetyl-D-glucosamine 6-phosphate. N-Acetyl-D-glucosamine 6-phosphate <=> N-Acetyl-D-mannosamine 6-phosphate (R02087, EC 5.1.3.9). Catalysed by N-acylglucosamine-6-phosphate 2-epimerase: CYJ17_0001715.
- N-Acetyl-D-glucosamine 6-phosphate => D-Glucosamine 6-phosphate. N-Acetyl-D-glucosamine 6-phosphate + H2O <=> D-Glucosamine 6-phosphate + Acetate (R02059, EC 3.5.1.25). Catalysed by N-acetylglucosamine-6-phosphate deacetylase: CYJ17_0001705, CYJ17_0004135.
- alpha-D-Glucose 6-phosphate <=> beta-D-Fructose 6-phosphate (R02740, EC 5.3.1.9). Catalysed by glucose-6-phosphate isomerase: pgi (CYJ17_0008205).
- alpha-D-Glucose 6-phosphate <=> D-Fructose 6-phosphate (R13199, EC 5.3.1.9). Catalysed by glucose-6-phosphate isomerase: pgi.
- D-Glucose 1-phosphate <=> ADP-glucose. ATP + D-Glucose 1-phosphate <=> Diphosphate + ADP-glucose (R00948, EC 2.7.7.27). Catalysed by glucose-1-phosphate adenylyltransferase: glgC (CYJ17_0007220).
- D-Fructose => D-Fructose 6-phosphate. ATP + D-Fructose <=> ADP + D-Fructose 6-phosphate (R00760, EC 2.7.1.4). Catalysed by fructokinase: CYJ17_0004425, CYJ17_0005630, CYJ17_0009345.

Modules complete in this genome
- UDP-Gal biosynthesis, Gal => UDP-Gal (M00554)
- UDP-GlcNAc biosynthesis, prokaryotes, Fru-6P => UDP-GlcNAc (M00909)
- UDP-MurNAc biosynthesis, Fru-6P => UDP-MurNAc (M00995)
